# Terpenoid backbone biosynthesis - Simplicispira suum
KEGG pathway simp00900
Organism: Simplicispira suum (Prokaryotes > Bacteria > Betaproteobacteria > Simplicispira)
Genes are placed on KEGG's reference pathway by orthology. The organism may not use every step.
Class: Metabolism > Metabolism of terpenoids and polyketides

C5 isoprenoid biosynthesis, non-mevalonate pathway (module M00096, partly present):
(1) D-Glyceraldehyde 3-phosphate + Pyruvate <=> 1-Deoxy-D-xylulose 5-phosphate. Pyruvate + D-Glyceraldehyde 3-phosphate <=> 1-Deoxy-D-xylulose 5-phosphate + CO2 (R05636, EC 2.2.1.7). Catalysed by 1-deoxy-D-xylulose-5-phosphate synthase: C6571_02095.
(2) 1-Deoxy-D-xylulose 5-phosphate => 2-C-Methyl-D-erythritol 4-phosphate. 2-C-Methyl-D-erythritol 4-phosphate + NADP+ <=> 1-Deoxy-D-xylulose 5-phosphate + NADPH + H+ (R05688, EC 1.1.1.267). Catalysed by 1-deoxy-D-xylulose-5-phosphate reductoisomerase: C6571_01090.
(3) 2-C-Methyl-D-erythritol 4-phosphate => 4-(Cytidine 5'-diphospho)-2-C-methyl-D-erythritol. 2-C-Methyl-D-erythritol 4-phosphate + CTP <=> 4-(Cytidine 5'-diphospho)-2-C-methyl-D-erythritol + Diphosphate (R05633, EC 2.7.7.60). Catalysed by 2-C-methyl-D-erythritol 4-phosphate cytidylyltransferase: C6571_00690.
(4) 4-(Cytidine 5'-diphospho)-2-C-methyl-D-erythritol => 2-Phospho-4-(cytidine 5'-diphospho)-2-C-methyl-D-erythritol. 4-(Cytidine 5'-diphospho)-2-C-methyl-D-erythritol + ATP <=> 2-Phospho-4-(cytidine 5'-diphospho)-2-C-methyl-D-erythritol + ADP (R05634, EC 2.7.1.148). Catalysed by 4-diphosphocytidyl-2-C-methyl-D-erythritol kinase: C6571_03690.
(5) 2-Phospho-4-(cytidine 5'-diphospho)-2-C-methyl-D-erythritol => 2-C-Methyl-D-erythritol 2,4-cyclodiphosphate. 2-Phospho-4-(cytidine 5'-diphospho)-2-C-methyl-D-erythritol <=> 2-C-Methyl-D-erythritol 2,4-cyclodiphosphate + CMP (R05637, EC 4.6.1.12). Catalysed by 2-C-methyl-D-erythritol 2,4-cyclodiphosphate synthase: C6571_00685.
(6) 2-C-Methyl-D-erythritol 2,4-cyclodiphosphate => 1-Hydroxy-2-methyl-2-butenyl 4-diphosphate. 2-C-Methyl-D-erythritol 2,4-cyclodiphosphate + 2 Reduced ferredoxin <=> 1-Hydroxy-2-methyl-2-butenyl 4-diphosphate + H2O + 2 Oxidized ferredoxin (R08689, EC 1.17.7.1). Catalysed by (E)-4-hydroxy-3-methylbut-2-enyl-diphosphate synthase: ispG (C6571_13935). Alternatively: 1-Hydroxy-2-methyl-2-butenyl 4-diphosphate + H2O + Oxidized flavodoxin <=> 2-C-Methyl-D-erythritol 2,4-cyclodiphosphate + Reduced flavodoxin (R10859, EC 1.17.7.3). Catalysed by (E)-4-hydroxy-3-methylbut-2-enyl-diphosphate synthase: ispG.
(7) 1-Hydroxy-2-methyl-2-butenyl 4-diphosphate => Isopentenyl diphosphate. 1-Hydroxy-2-methyl-2-butenyl 4-diphosphate + 2 Reduced ferredoxin + 2 H+ <=> Isopentenyl diphosphate + 2 Oxidized ferredoxin + H2O (R05884, EC 1.17.7.4). Catalysed by 4-hydroxy-3-methylbut-2-en-1-yl diphosphate reductase: C6571_02555.
(8) Isopentenyl diphosphate <=> Dimethylallyl diphosphate. Reaction R01123. No gene is listed for this step.

C10-C20 isoprenoid biosynthesis, bacteria (module M00364, partly present):
(1) Dimethylallyl diphosphate + Isopentenyl diphosphate => Geranyl diphosphate. Dimethylallyl diphosphate + Isopentenyl diphosphate <=> Diphosphate + Geranyl diphosphate (R01658, EC 2.5.1.1). Catalysed by farnesyl diphosphate synthase: C6571_02100.
(2) Geranyl diphosphate + Isopentenyl diphosphate => trans,trans-Farnesyl diphosphate. Geranyl diphosphate + Isopentenyl diphosphate <=> Diphosphate + trans,trans-Farnesyl diphosphate (R02003, EC 2.5.1.10). Catalysed by farnesyl diphosphate synthase: C6571_02100.
(3) trans,trans-Farnesyl diphosphate + Isopentenyl diphosphate => Geranylgeranyl diphosphate. Reaction R02061. No gene is listed for this step.

Further reactions:
  Acetyl-CoA <=> Acetoacetyl-CoA. 2 Acetyl-CoA <=> CoA + Acetoacetyl-CoA (R00238, EC 2.3.1.16, 2.3.1.9). Catalysed by acetyl-CoA C-acetyltransferase: C6571_04835, C6571_08445, C6571_10295, C6571_14860, C6571_16110, C6571_17265, C6571_18945, C6571_08410, C6571_16385.
  trans-Anhydromevalonate 5-phosphate => Isopentenyl phosphate. trans-Anhydromevalonate 5-phosphate <=> Isopentenyl phosphate + CO2 (R12895, EC 4.1.1.126). Catalysed by flavin prenyltransferase: C6571_06255.
  1-Hydroxy-2-methyl-2-butenyl 4-diphosphate => Dimethylallyl diphosphate. Dimethylallyl diphosphate + 2 Oxidized ferredoxin + H2O <=> 1-Hydroxy-2-methyl-2-butenyl 4-diphosphate + 2 Reduced ferredoxin + 2 H+ (R08210, EC 1.17.7.4). Catalysed by 4-hydroxy-3-methylbut-2-en-1-yl diphosphate reductase: C6571_02555.
  trans,trans-Farnesyl diphosphate => di-trans,poly-cis-Undecaprenyl diphosphate. trans,trans-Farnesyl diphosphate + 8 Isopentenyl diphosphate <=> di-trans,poly-cis-Undecaprenyl diphosphate + 8 Diphosphate (R06447, EC 2.5.1.31). Catalysed by undecaprenyl diphosphate synthase: uppS (C6571_01100).
  trans,trans-Farnesyl diphosphate => all-trans-Octaprenyl diphosphate. trans,trans-Farnesyl diphosphate + 5 Isopentenyl diphosphate <=> all-trans-Octaprenyl diphosphate + 5 Diphosphate (R09248, EC 2.5.1.90). Catalysed by octaprenyl-diphosphate synthase: C6571_03970.
  S-Farnesyl protein => Protein C-terminal S-farnesyl-L-cysteine. S-Farnesyl protein + H2O <=> Protein C-terminal S-farnesyl-L-cysteine + Peptide (R09845, EC 3.4.24.84). Catalysed by STE24 endopeptidase: C6571_03180.
